Organism: Stenomitos frigidus ULC18. Proteins placed by automatic annotation (unreviewed entries).

Member: 9,9'-di-cis-zeta-carotene desaturase (EC 1.3.5.6). Genes: zds (C7B82_05350, A0A2T1EIZ6)
  9,9'-di-cis-zeta-carotene + 2 a quinone = 7,7',9,9'-tetra-cis-lycopene + 2 a quinol [RHEA:30955]
Other members. Genes: pds (C7B82_09510, A0A2T1EBS1)

Pathway: lycopene biosynthesis (carotenoid biosynthesis) in Stenomitos frigidus ULC18.
